A KEGG organism pathway
Organism: Sandaracinobacteroides saxicola (Prokaryotes > Bacteria > Alphaproteobacteria > Sandaracinobacteroides)
Projected from a reference pathway through KEGG orthologs, so not all of it need apply to this organism.

## Reaction sequence 1
1. D-Glucose 1-phosphate => dTDP-glucose. dTTP + D-Glucose 1-phosphate <=> Diphosphate + dTDP-glucose (R02328, EC 2.7.7.24). Catalysed by glucose-1-phosphate thymidylyltransferase: rfbA (H3309_11945).
2. dTDP-glucose => dTDP-4-oxo-6-deoxy-D-glucose. dTDP-glucose <=> dTDP-4-oxo-6-deoxy-D-glucose + H2O (R06513, EC 4.2.1.46). Catalysed by dTDP-glucose 4,6-dehydratase: rfbB (H3309_11960).
3. dTDP-4-oxo-6-deoxy-D-glucose <=> dTDP-4-dehydro-beta-L-rhamnose (R06514, EC 5.1.3.13). Catalysed by dTDP-4-dehydrorhamnose 3,5-epimerase: rfbC (H3309_11950).
4. dTDP-4-dehydro-beta-L-rhamnose => dTDP-L-rhamnose. dTDP-L-rhamnose + NADP+ <=> dTDP-4-dehydro-beta-L-rhamnose + NADPH + H+ (R02777, EC 1.1.1.133). Catalysed by dTDP-4-dehydrorhamnose reductase: rfbD (H3309_11955).

## Further reactions
- D-Glucose 6-phosphate <=> 1D-myo-Inositol 3-phosphate (R07324, EC 5.5.1.4). Catalysed by myo-inositol-1-phosphate synthase: H3309_10535.
- 1D-myo-Inositol 3-phosphate => myo-Inositol. 1D-myo-Inositol 3-phosphate + H2O <=> myo-Inositol + Orthophosphate (R01187, EC 3.1.3.25). Catalysed by myo-inositol-1(or 4)-monophosphatase: H3309_07720, H3309_12720.
- D-Glucose => D-Glucose 6-phosphate. ATP + D-Glucose <=> ADP + D-Glucose 6-phosphate (R00299, EC 2.7.1.2). Catalysed by glucokinase: H3309_12550.

## Compounds on the reference map, across all species
D-Glucose; D-Glucose 6-phosphate; D-Glucose 1-phosphate; myo-Inositol; Streptomycin; dTDP-4-dehydro-beta-L-rhamnose; 2,4,6/3,5-Pentahydroxycyclohexanone; dTDP-glucose; Streptidine 6-phosphate; Streptomycin 6-phosphate; 1-Amino-1-deoxy-scyllo-inositol; Dihydrostreptomycin 6-phosphate; 1-Amino-1-deoxy-scyllo-inositol 4-phosphate; 1-Guanidino-1-deoxy-scyllo-inositol 4-phosphate; 1D-1-Guanidino-3-amino-1,3-dideoxy-scyllo-inositol; dTDP-L-rhamnose; dTDP-L-dihydrostreptose; 1D-myo-Inositol 3-phosphate; 1-Guanidino-1-deoxy-scyllo-inositol; 1D-1-Guanidino-1-deoxy-3-dehydro-scyllo-inositol; O-(1->4)-alpha-L-Dihydrostreptosyl-streptidine 6-phosphate; NDP-N-methyl-L-glucosamine; N1-Amidinostreptamine 6-phosphate; dTDP-4-oxo-6-deoxy-D-glucose

The pathway described above: Streptomycin biosynthesis - Sandaracinobacteroides saxicola
KEGG pathway sand00521
Class: Metabolism > Biosynthesis of other secondary metabolites

Streptomycin is an aminocyclitol-aminoglycoside antibiotic produced by Streptomyces griseus. Streptomycin consists of aminocyclitol (streptidine), 6-deoxyhexose (streptose), and N-methyl-L-glucosamine moieties, which are formed by independent biosynthetic pathways. All of the moieties are derived from D-glucose. The streptidine moiety is synthesized via myo-inositol, which is then oxidized at C-1 and transaminated to give scyllo-inosamine. After phosphorylation, the compound is transamidinated by arginine. The same procedure is repeated at the C-3 position. The streptose moiety is made from D-glucose via a dTDP-glucose pathway. The exact biosynthetic route for the N-methyl-L-glucosamine moiety is unknown, though the biosynthetic gene cluster have been proposed.

## Modules complete in this genome
- dTDP-L-Rha biosynthesis, Glc-1P => dTDP-L-Rha (M00793)

## Related pathways
- Polyketide sugar unit biosynthesis
